Organism: Rattus norvegicus (translated from human by orthology)
Evidence: text mining, prediction, high-throughput screens or automatic expansion of pathway diagrams; not curated as such by hand

Text-mined or predicted regulation:
- Transcription factors without a cited paper, each regulates transcription of [this gene product]: A6IXY6, Gtf2b, Taf1, Tbp, Yy1 [ENCODE-proximal]; A6JCE7, Snapc4 [ReMap, DoRothEA confidence D]; Ets1, Fos, Foxa1, Foxp1, Hnf4a, Tfap2c [PAZAR, DoRothEA confidence D]

Target: Rps27l
Identifier: P24051
Protein name: Small ribosomal subunit protein eS27-like